L-threonine degradation via oxydo-reductase pathway in Streptomyces bungoensis

Class: Amino-acid degradation. Proteins placed by automatic annotation (unreviewed entries).

Sub-pathway: glycine from L-threonine
Step 1 of 2: L-threonine 3-dehydrogenase (EC 1.1.1.103). Genes: tdh (AQJ66_26160, A0A101SV38)
  L-threonine + NAD(+) = (2S)-2-amino-3-oxobutanoate + NADH + H(+) [RHEA:13161]
Step 2 of 2: glycine C-acetyltransferase (EC 2.3.1.29). Genes: kbl (AQJ66_26155, A0A117RAU7)
  glycine + acetyl-CoA = (2S)-2-amino-3-oxobutanoate + CoA [RHEA:20736]
